Organism: Streptococcus australis ATCC 700641. Proteins placed by automatic annotation (unreviewed entries).

Other members. Genes: efp (HMPREF9421_0778, E7S9P2)

Pathway: polypeptide chain elongation (protein biosynthesis) in Streptococcus australis ATCC 700641.
